L-valine degradation in Simplicispira hankyongi

Class: Amino-acid degradation. Proteins placed by automatic annotation (unreviewed entries).

Member: 3-hydroxyisobutyrate dehydrogenase (EC 1.1.1.31). Genes: mmsB (D3F03_02435, A0A398C860)
  3-hydroxy-2-methylpropanoate + NAD(+) = 2-methyl-3-oxopropanoate + NADH + H(+) [RHEA:17681]
